Spermidine biosynthesis in Bacillus velezensis FZB42

Class: Amine and polyamine biosynthesis. Proteins placed by automatic annotation (unreviewed entries).

Sub-pathway: spermidine from putrescine
Step 1 of 1: spermidine synthase (EC 2.5.1.16). Genes: speE (RBAM_034620, A7Z9W5)
  S-adenosyl 3-(methylsulfanyl)propylamine + putrescine = S-methyl-5'-thioadenosine + spermidine + H(+) [RHEA:12721]
